A KEGG organism pathway
Organism: Arcanobacterium phocisimile (Prokaryotes > Bacteria > Actinomycetota > Arcanobacterium)
Genes are placed on KEGG's reference pathway by orthology. The organism may not use every step.

[Reaction sequence 1]
1. alpha-D-Glucose => alpha-D-Glucose 6-phosphate. ATP + alpha-D-Glucose <=> ADP + alpha-D-Glucose 6-phosphate (R01786, EC 2.7.1.2). Catalysed by glucokinase: JTE88_00260, JTE88_01605. Alternatively: Polyphosphate + alpha-D-Glucose <=> Polyphosphate + alpha-D-Glucose 6-phosphate (R02189, EC 2.7.1.63). Catalysed by polyphosphate glucokinase: JTE88_03715, JTE88_06880.
2. alpha-D-Glucose 6-phosphate <=> D-Fructose 6-phosphate (R13199, EC 5.3.1.9). Catalysed by glucose-6-phosphate isomerase: pgi (JTE88_06485).
3. D-Fructose 6-phosphate => D-Fructose 1,6-bisphosphate. ATP + D-Fructose 6-phosphate <=> ADP + D-Fructose 1,6-bisphosphate (R00756, EC 2.7.1.11). Catalysed by 6-phosphofructokinase 1: JTE88_06495.
4. D-Fructose 1,6-bisphosphate <=> Glycerone phosphate + D-Glyceraldehyde 3-phosphate (R01068, EC 4.1.2.13). Catalysed by fructose-bisphosphate aldolase, class II: fbaA (JTE88_00975).
5. Glycerone phosphate <=> D-Glyceraldehyde 3-phosphate. D-Glyceraldehyde 3-phosphate <=> Glycerone phosphate (R01015, EC 5.3.1.1). Catalysed by triosephosphate isomerase (TIM): JTE88_04445.
6. D-Glyceraldehyde 3-phosphate <=> 3-Phospho-D-glyceroyl phosphate. D-Glyceraldehyde 3-phosphate + Orthophosphate + NAD+ <=> 3-Phospho-D-glyceroyl phosphate + NADH + H+ (R01061, EC 1.2.1.12). Catalysed by glyceraldehyde 3-phosphate dehydrogenase (phosphorylating): gap (JTE88_04455).
7. 3-Phospho-D-glyceroyl phosphate <=> 3-Phospho-D-glycerate. ATP + 3-Phospho-D-glycerate <=> ADP + 3-Phospho-D-glyceroyl phosphate (R01512, EC 2.7.2.3). Catalysed by phosphoglycerate kinase: JTE88_04450.
8. 3-Phospho-D-glycerate <=> 2-Phospho-D-glycerate. 2-Phospho-D-glycerate <=> 3-Phospho-D-glycerate (R01518, EC 5.4.2.11). Catalysed by 2,3-bisphosphoglycerate-dependent phosphoglycerate mutase: JTE88_08200.
9. 2-Phospho-D-glycerate <=> Phosphoenolpyruvate. 2-Phospho-D-glycerate <=> Phosphoenolpyruvate + H2O (R00658, EC 4.2.1.11). Catalysed by enolase 1/2/3: eno (JTE88_07765).
10. Phosphoenolpyruvate => Pyruvate. ATP + Pyruvate <=> ADP + Phosphoenolpyruvate (R00200, EC 2.7.1.40). Catalysed by pyruvate kinase: pyk (JTE88_04595).

[Reaction sequence 2]
1. Pyruvate + Thiamin diphosphate => 2-(alpha-Hydroxyethyl)thiamine diphosphate. Pyruvate + Thiamin diphosphate <=> 2-(alpha-Hydroxyethyl)thiamine diphosphate + CO2 (R00014, EC 1.2.4.1). Catalysed by pyruvate dehydrogenase E1 component: aceE (JTE88_03585).
2. 2-(alpha-Hydroxyethyl)thiamine diphosphate + Enzyme N6-(lipoyl)lysine <=> [Dihydrolipoyllysine-residue acetyltransferase] S-acetyldihydrolipoyllysine + Thiamin diphosphate (R03270, EC 1.2.4.1). Catalysed by pyruvate dehydrogenase E1 component: aceE.
3. [Dihydrolipoyllysine-residue acetyltransferase] S-acetyldihydrolipoyllysine <=> Acetyl-CoA + Enzyme N6-(dihydrolipoyl)lysine. Acetyl-CoA + Enzyme N6-(dihydrolipoyl)lysine <=> CoA + [Dihydrolipoyllysine-residue acetyltransferase] S-acetyldihydrolipoyllysine (R02569, EC 2.3.1.12). Catalysed by pyruvate dehydrogenase E2 component (dihydrolipoyllysine-residue acetyltransferase): sucB (JTE88_03760).
- Alternative to steps 1-3: Pyruvate => Acetyl-CoA. Pyruvate + CoA + NAD+ <=> Acetyl-CoA + CO2 + NADH + H+ (R00209, EC 1.2.1.104). Catalysed by pyruvate dehydrogenase E1 component: aceE; dihydrolipoyl dehydrogenase: lpdA (JTE88_03765); pyruvate dehydrogenase E2 component (dihydrolipoyllysine-residue acetyltransferase): sucB.
4. Enzyme N6-(dihydrolipoyl)lysine <=> Enzyme N6-(lipoyl)lysine. Enzyme N6-(dihydrolipoyl)lysine + NAD+ <=> Enzyme N6-(lipoyl)lysine + NADH + H+ (R07618, EC 1.8.1.4). Catalysed by dihydrolipoyl dehydrogenase: lpdA.

[Reaction sequence 3 (genes listed for only part of it)]
1. Oxaloacetate => Phosphoenolpyruvate. GTP + Oxaloacetate <=> GDP + Phosphoenolpyruvate + CO2 (R00431, EC 4.1.1.32). Catalysed by phosphoenolpyruvate carboxykinase (GTP): JTE88_01025. Alternatively: ITP + Oxaloacetate <=> IDP + Phosphoenolpyruvate + CO2 (R00726, EC 4.1.1.32). Catalysed by phosphoenolpyruvate carboxykinase (GTP): JTE88_01025.
2. Phosphoenolpyruvate <=> 2-Phospho-D-glycerate. Reaction R00658 (eno), as in step 9 of reaction sequence 1.
3. 2-Phospho-D-glycerate <=> 3-Phospho-D-glycerate. Reaction R01518 (JTE88_08200), as in step 8 of reaction sequence 1.
4. 3-Phospho-D-glycerate <=> 3-Phospho-D-glyceroyl phosphate. Reaction R01512 (JTE88_04450), as in step 7 of reaction sequence 1.
5. 3-Phospho-D-glyceroyl phosphate <=> D-Glyceraldehyde 3-phosphate. Reaction R01061 (gap), as in step 6 of reaction sequence 1.
6. D-Glyceraldehyde 3-phosphate <=> Glycerone phosphate. Reaction R01015 (JTE88_04445), as in step 5 of reaction sequence 1.
7. Glycerone phosphate + D-Glyceraldehyde 3-phosphate <=> D-Fructose 1,6-bisphosphate. Reaction R01068 (fbaA), as in step 4 of reaction sequence 1.
8. D-Fructose 1,6-bisphosphate => D-Fructose 6-phosphate. Reaction R00762. No gene is listed for this step.

[Further reactions]
- alpha-D-Glucose <=> beta-D-Glucose (R01602, EC 5.1.3.3). Catalysed by aldose 1-epimerase: JTE88_05135.
- beta-D-Glucose => beta-D-Glucose 6-phosphate. ATP + beta-D-Glucose <=> ADP + beta-D-Glucose 6-phosphate (R01600, EC 2.7.1.2). Catalysed by glucokinase: JTE88_00260, JTE88_01605.
- beta-D-Glucose => beta-D-Glucose 6-phosphate. Polyphosphate + beta-D-Glucose <=> Polyphosphate + beta-D-Glucose 6-phosphate (R02187, EC 2.7.1.63). Catalysed by polyphosphate glucokinase: JTE88_03715, JTE88_06880.
- alpha-D-Glucose 6-phosphate <=> beta-D-Glucose 6-phosphate (R02739, EC 5.3.1.9). Catalysed by glucose-6-phosphate isomerase: pgi.
- alpha-D-Glucose 6-phosphate <=> beta-D-Fructose 6-phosphate (R02740, EC 5.3.1.9). Catalysed by glucose-6-phosphate isomerase: pgi.
- D-Fructose 6-phosphate <=> D-Fructose 1,6-bisphosphate. Diphosphate + D-Fructose 6-phosphate <=> Orthophosphate + D-Fructose 1,6-bisphosphate (R00764, EC 2.7.1.90). Catalysed by diphosphate-dependent phosphofructokinase: JTE88_03830.
- Pyruvate <=> Phosphoenolpyruvate. ATP + Pyruvate + Orthophosphate <=> AMP + Phosphoenolpyruvate + Diphosphate (R00206, EC 2.7.9.1). Catalysed by pyruvate, orthophosphate dikinase: JTE88_01200.
- (S)-Lactate <=> Pyruvate. (S)-Lactate + NAD+ <=> Pyruvate + NADH + H+ (R00703, EC 1.1.1.27). Catalysed by L-lactate dehydrogenase: JTE88_07370.
- D-Glucose 1-phosphate <=> alpha-D-Glucose 6-phosphate (R00959, EC 5.4.2.2). Catalysed by phosphoglucomutase: JTE88_00600.
- D-Glucose => alpha-D-Glucose 6-phosphate. Protein N(pi)-phospho-L-histidine + D-Glucose <=> Protein histidine + alpha-D-Glucose 6-phosphate (R02738, EC 2.7.1.199). Catalysed by sugar PTS system EIIA component: JTE88_07835.
- Salicin => Salicin 6-phosphate. Protein N(pi)-phospho-L-histidine + Salicin <=> Protein histidine + Salicin 6-phosphate (R04394, EC 2.7.1.-). Catalysed by sugar PTS system EIIA component: JTE88_07835.
- Arbutin => Arbutin 6-phosphate. Protein N(pi)-phospho-L-histidine + Arbutin <=> Protein histidine + Arbutin 6-phosphate (R05132, EC 2.7.1.-). Catalysed by sugar PTS system EIIA component: JTE88_07835.

Name of this pathway: Glycolysis / Gluconeogenesis - Arcanobacterium phocisimile
KEGG pathway apho00010
Class: Metabolism > Carbohydrate metabolism

[Modules complete in this genome]
- Glycolysis, core module involving three-carbon compounds (M00002)
- Glycolysis (Embden-Meyerhof pathway), glucose => pyruvate (M00001)
- Pyruvate oxidation, pyruvate => acetyl-CoA (M00307)
